AGORA2 Bifidobacterium adolescentis BBMN23: Glutathione metabolism
Organism: Bifidobacterium adolescentis BBMN23
4 reactions and 3 genes.

1. Alanyl Aminopeptidase (Cys-Gly) (AMPTASECG), EC 3.4.11.1, 3.4.11.2, 3.4.11.23, 3.4.13.-, 3.4.13.18
   L-cysteinylglycine + Water -> L-cysteine + Glycine  (cytosol)
   Genes: Bifidobacterium_adolescentis_BBMN23__.RAST.CDS.504 or Bifidobacterium_adolescentis_BBMN23__.RAST.CDS.1418 or Bifidobacterium_adolescentis_BBMN23__.RAST.CDS.1342 or Bifidobacterium_adolescentis_BBMN23__.RAST.CDS.1342

2. Gamma-Glutamylcysteine Synthetase (GLUCYS), EC 6.3.2.2
   ATP + L-cysteine + L-glutamate -> ADP + gamma-L-Glutamyl-L-cysteine + proton + hydrogenphosphate  (cytosol)

3. Glutathione Synthetase (GTHS), EC 6.3.2.3
   ATP + gamma-L-Glutamyl-L-cysteine + Glycine -> ADP + Reduced glutathione + proton + hydrogenphosphate  (cytosol)

4. Gamma-glutamyltransferase (GGTA), EC 2.3.2.2
   L-cysteinylglycine + L-glutamate -> Reduced glutathione + Water  (cytosol)

Genes: Bifidobacterium_adolescentis_BBMN23__.RAST.CDS.504, Bifidobacterium_adolescentis_BBMN23__.RAST.CDS.1418, Bifidobacterium_adolescentis_BBMN23__.RAST.CDS.1342